A KEGG organism pathway
Organism: Burkholderia aenigmatica (Prokaryotes > Bacteria > Betaproteobacteria > Burkholderia)
The steps and any description are KEGG's general ones. This genome's genes are matched to them by orthology.

## Interactions and regulation (reference wiring, genes placed by orthology)
Key: -> activation, -| inhibition, => induced expression, =| repressed expression, --- binding, -+- dissociation, ..> indirect effect, -/- lost interaction, ... state change.
L3V59_31490 [iscS]/L3V59_33400 [iscS]/L3V59_12170 [iscS] -> L3V59_34340 [TST]
L3V59_31490 [iscS]/L3V59_33400 [iscS]/L3V59_12170 [iscS] -> L3V59_07820 [tusA]
moaD/L3V59_26775 [moaD] --- L3V59_16410 [moeB]
moaD/L3V59_26775 [moaD] -> L3V59_35690 [MOCS2B]/L3V59_10485 [MOCS2B]
L3V59_31490 [iscS]/L3V59_33400 [iscS]/L3V59_12170 [iscS] -> L3V59_16410 [moeB]

## Genes
L3V59_31490: aminotransferase class V-fold PLP-dependent enzyme [K04487; EC 2.8.1.7]
L3V59_33400: IscS subfamily cysteine desulfurase [K04487; EC 2.8.1.7]
L3V59_12170: IscS subfamily cysteine desulfurase [K04487; EC 2.8.1.7]
L3V59_34340: sulfurtransferase [K01011; EC 2.8.1.1, 2.8.1.2]
L3V59_07820: sulfurtransferase TusA family protein [K04085; EC 2.8.1.-]
L3V59_35690: molybdenum cofactor biosynthesis protein MoaE [K03635; EC 2.8.1.12]
L3V59_10485: molybdenum cofactor biosynthesis protein MoaE [K03635; EC 2.8.1.12]
moaA (L3V59_35685): GTP 3',8-cyclase MoaA [K03639; EC 4.1.99.22]
moaA (L3V59_05525): GTP 3',8-cyclase MoaA [K03639; EC 4.1.99.22]
moaD (L3V59_35695): molybdopterin converting factor subunit 1 [K03636]
moaD (L3V59_10490): molybdopterin converting factor subunit 1 [K03636]
L3V59_26775: MoaD/ThiS family protein [K03636]
L3V59_16410: HesA/MoeB/ThiF family protein [K21029; EC 2.7.7.80]
moaC (L3V59_15145): cyclic pyranopterin monophosphate synthase MoaC [K03637; EC 4.6.1.17]
mog (L3V59_05365): molybdopterin adenylyltransferase [K03831; EC 2.7.7.75]
thiS (L3V59_01750): sulfur carrier protein ThiS [K03154]

The pathway described above: Sulfur relay system - Burkholderia aenigmatica
KEGG pathway baen04122
Class: Genetic Information Processing > Folding, sorting and degradation
